Pathway: Porphyrin metabolism - Rhizobium sullae
KEGG pathway rsul00860
Organism: Rhizobium sullae (Prokaryotes > Bacteria > Alphaproteobacteria > Rhizobium)
Genes are placed on KEGG's reference pathway by orthology. The organism may not use every step.
Class: Metabolism > Metabolism of cofactors and vitamins

Cobalamin biosynthesis, aerobic, uroporphyrinogen III => precorrin 2 => cobyrinate a,c-diamide (module M00925, complete in this genome):
Step 1: Uroporphyrinogen III => Precorrin 2. 2 S-Adenosyl-L-methionine + Uroporphyrinogen III <=> 2 S-Adenosyl-L-homocysteine + Precorrin 2 (R03194, EC 2.1.1.107). Catalysed by uroporphyrin-III C-methyltransferase / precorrin-2 dehydrogenase / sirohydrochlorin ferrochelatase: cysG (N2599_08945), cysG (N2599_27920); uroporphyrin-III C-methyltransferase: cobA (N2599_06695).
Step 2: Precorrin 2 => Precorrin 3A. S-Adenosyl-L-methionine + Precorrin 2 <=> S-Adenosyl-L-homocysteine + Precorrin 3A + H+ (R03948, EC 2.1.1.130). Catalysed by precorrin-2/cobalt-factor-2 C20-methyltransferase: N2599_26935.
Step 3: Precorrin 3A => Precorrin 3B. Precorrin 3A + Oxygen + NADH + H+ <=> Precorrin 3B + NAD+ + H2O (R05217, EC 1.14.13.83). Catalysed by precorrin-3B synthase: cobG (N2599_26945).
Step 4: Precorrin 3B => Precorrin 4. S-Adenosyl-L-methionine + Precorrin 3B <=> S-Adenosyl-L-homocysteine + Precorrin 4 (R05180, EC 2.1.1.131). Catalysed by precorrin-3B C17-methyltransferase / cobalt-factor III methyltransferase: N2599_26930.
Step 5: Precorrin 4 => Precorrin 5. S-Adenosyl-L-methionine + Precorrin 4 <=> S-Adenosyl-L-homocysteine + Precorrin 5 (R05181, EC 2.1.1.133). Catalysed by precorrin-4/cobalt-precorrin-4 C11-methyltransferase: cobM (N2599_26915).
Step 6: Precorrin 5 => Precorrin 6X. Precorrin 6X + Acetate + S-Adenosyl-L-homocysteine <=> Precorrin 5 + S-Adenosyl-L-methionine + H2O (R05219, EC 2.1.1.152). Catalysed by precorrin-6A synthase: cobF (N2599_26950).
Step 7: Precorrin 6X => Precorrin 6Y. Precorrin 6Y + NADP+ <=> Precorrin 6X + NADPH + H+ (R05150, EC 1.3.1.54). Catalysed by precorrin-6A/cobalt-precorrin-6A reductase: N2599_26925.
Step 8: Precorrin 6Y => Precorrin 8X. 2 S-Adenosyl-L-methionine + Precorrin 6Y <=> 2 S-Adenosyl-L-homocysteine + Precorrin 8X + CO2 (R05149, EC 2.1.1.132). Catalysed by precorrin-6B C5,15-methyltransferase / cobalt-precorrin-6B C5,C15-methyltransferase: N2599_26920.
Step 9: Precorrin 8X <=> Hydrogenobyrinate (R05177, EC 5.4.99.61). Catalysed by precorrin-8X/cobalt-precorrin-8 methylmutase: N2599_26940.
Step 10: Hydrogenobyrinate => Hydrogenobyrinate a,c diamide. Hydrogenobyrinate + 2 L-Glutamine + 2 ATP + 2 H2O <=> Hydrogenobyrinate a,c diamide + 2 Orthophosphate + 2 L-Glutamate + 2 ADP (R05224, EC 6.3.5.9). Catalysed by cobyrinic acid a,c-diamide synthase: N2599_06700.
Step 11: Hydrogenobyrinate a,c diamide => Cob(II)yrinate a,c diamide. Hydrogenobyrinate a,c diamide + Cobalt ion + ATP + H2O <=> Cob(II)yrinate a,c diamide + Orthophosphate + ADP + H+ (R05227, EC 6.6.1.2). Catalysed by cobaltochelatase CobN: cobN (N2599_06670); cobaltochelatase CobS: cobS (N2599_16275); cobaltochelatase CobT: cobT (N2599_16270).

Cobalamin biosynthesis, anaerobic, uroporphyrinogen III => sirohydrochlorin => cobyrinate a,c-diamide (module M00924, partly present):
Step 1: Uroporphyrinogen III => Precorrin 2. Reaction R03194 (cysG, cobA), as in step 1 of module M00925.
Step 2: Precorrin 2 => Sirohydrochlorin. Precorrin 2 + NAD+ <=> Sirohydrochlorin + NADH + H+ (R03947, EC 1.3.1.76). Catalysed by uroporphyrin-III C-methyltransferase / precorrin-2 dehydrogenase / sirohydrochlorin ferrochelatase: cysG.
Step 3: Sirohydrochlorin => Cobalt-sirohydrochlorin. Reaction R05807. No gene is listed for this step.
Step 4: Cobalt-sirohydrochlorin => Cobalt-factor III. Cobalt-sirohydrochlorin + S-Adenosyl-L-methionine <=> Cobalt-factor III + S-Adenosyl-L-homocysteine (R05808, EC 2.1.1.151). Catalysed by precorrin-2/cobalt-factor-2 C20-methyltransferase: N2599_26935.
Step 5: Cobalt-factor III => Cobalt-precorrin 4. S-Adenosyl-L-methionine + Cobalt-factor III + Reduced acceptor <=> S-Adenosyl-L-homocysteine + Cobalt-precorrin 4 + Acceptor (R11580, EC 2.1.1.272). Catalysed by precorrin-3B C17-methyltransferase / cobalt-factor III methyltransferase: N2599_26930.
Step 6: Cobalt-precorrin 4 => Cobalt-precorrin 5A. Cobalt-precorrin 4 + S-Adenosyl-L-methionine <=> Cobalt-precorrin 5A + S-Adenosyl-L-homocysteine (R05810, EC 2.1.1.271). Catalysed by precorrin-4/cobalt-precorrin-4 C11-methyltransferase: cobM.
Step 7: Cobalt-precorrin 5A => Cobalt-precorrin 5B. Cobalt-precorrin 5A + H2O <=> Cobalt-precorrin 5B + Acetaldehyde (R07772, EC 3.7.1.12). Catalysed by cobalt-precorrin 5A hydrolase: N2599_06685.
Step 8: Cobalt-precorrin 5B => Cobalt-precorrin 6. Reaction R07773. No gene is listed for this step.
Step 9: Cobalt-precorrin 6 => Cobalt-dihydro-precorrin 6. Cobalt-precorrin 6 + NADH + H+ <=> Cobalt-dihydro-precorrin 6 + NAD+ (R05812, EC 1.3.1.106). Catalysed by precorrin-6A/cobalt-precorrin-6A reductase: N2599_26925.
Step 10: Cobalt-dihydro-precorrin 6 => Cobalt-precorrin 7. Cobalt-dihydro-precorrin 6 + S-Adenosyl-L-methionine <=> Cobalt-precorrin 7 + S-Adenosyl-L-homocysteine + CO2 (R07774, EC 2.1.1.196). Catalysed by precorrin-6B C5,15-methyltransferase / cobalt-precorrin-6B C5,C15-methyltransferase: N2599_26920.
Step 11: Cobalt-precorrin 7 => Cobalt-precorrin 8. Cobalt-precorrin 7 + S-Adenosyl-L-methionine <=> Cobalt-precorrin 8 + S-Adenosyl-L-homocysteine (R07775, EC 2.1.1.289). Catalysed by precorrin-6B C5,15-methyltransferase / cobalt-precorrin-6B C5,C15-methyltransferase: N2599_26920.
Step 12: Cobalt-precorrin 8 <=> Cobyrinate (R05814, EC 5.4.99.60). Catalysed by precorrin-8X/cobalt-precorrin-8 methylmutase: N2599_26940.
Step 13: Cobyrinate => Cob(II)yrinate a,c diamide. Cobyrinate + 2 L-Glutamine + 2 ATP + 2 H2O <=> Cob(II)yrinate a,c diamide + 2 L-Glutamate + 2 ADP + 2 Orthophosphate (R05815, EC 6.3.5.11). Catalysed by cobyrinic acid a,c-diamide synthase: N2599_06700.

Heme biosynthesis, plants and bacteria, glutamate => heme (module M00121, partly present):
Step 1: L-Glutamate => L-Glutamyl-tRNA(Glu). tRNA(Glu) + L-Glutamate + ATP <=> L-Glutamyl-tRNA(Glu) + Diphosphate + AMP (R05578, EC 6.1.1.17). Catalysed by glutamyl-tRNA synthetase: gltX (N2599_15355).
Step 2: L-Glutamyl-tRNA(Glu) => (S)-4-Amino-5-oxopentanoate. Reaction R04109. No gene is listed for this step.
Step 3: (S)-4-Amino-5-oxopentanoate => 5-Aminolevulinate. 5-Aminolevulinate <=> (S)-4-Amino-5-oxopentanoate (R02272, EC 5.4.3.8). Catalysed by glutamate-1-semialdehyde 2,1-aminomutase: N2599_25245.
Step 4: 5-Aminolevulinate => Porphobilinogen. 2 5-Aminolevulinate <=> Porphobilinogen + 2 H2O (R00036, EC 4.2.1.24). Catalysed by porphobilinogen synthase: hemB (N2599_10975).
Step 5: Porphobilinogen => Hydroxymethylbilane. 4 Porphobilinogen + H2O <=> Hydroxymethylbilane + 4 Ammonia (R00084, EC 2.5.1.61). Catalysed by hydroxymethylbilane synthase: hemC (N2599_16690).
Step 6: Hydroxymethylbilane => Uroporphyrinogen III. Hydroxymethylbilane <=> Uroporphyrinogen III + H2O (R03165, EC 4.2.1.75). Catalysed by uroporphyrinogen-III synthase: N2599_16695.
Step 7: Uroporphyrinogen III => Coproporphyrinogen III. Uroporphyrinogen III <=> Coproporphyrinogen III + 4 CO2 (R03197, EC 4.1.1.37). Catalysed by uroporphyrinogen decarboxylase: hemE (N2599_18060).
Step 8: Coproporphyrinogen III => Protoporphyrinogen IX. Coproporphyrinogen III + Oxygen <=> Protoporphyrinogen IX + 2 CO2 + 2 H2O (R03220, EC 1.3.3.3). Catalysed by coproporphyrinogen III oxidase: hemF (N2599_11650). Alternatively: Coproporphyrinogen III + 2 S-Adenosyl-L-methionine <=> Protoporphyrinogen IX + 2 CO2 + 2 L-Methionine + 2 5'-Deoxyadenosine (R06895, EC 1.3.98.3). Catalysed by oxygen-independent coproporphyrinogen III oxidase: hemN (N2599_26360).
Step 9: Protoporphyrinogen IX => Protoporphyrin. Protoporphyrinogen IX + 3 Acceptor <=> Protoporphyrin + 3 Reduced acceptor (R12605, EC 1.3.99.-). Catalysed by protoporphyrinogen IX oxidase: hemJ (N2599_18055).
Step 10: Protoporphyrin => Heme. Protoporphyrin + Fe2+ <=> Heme + 2 H+ (R00310, EC 4.98.1.1). Catalysed by protoporphyrin/coproporphyrin ferrochelatase: hemH (N2599_14745).

Cobalamin biosynthesis, cobyrinate a,c-diamide => cobalamin (module M00122, partly present):
Step 1: Cob(II)yrinate a,c diamide => Adenosyl cobyrinate a,c diamide. 2 ATP + 2 Cob(II)yrinate a,c diamide + [Reduced NADPH---hemoprotein reductase] <=> 2 Triphosphate + 2 Adenosyl cobyrinate a,c diamide + [Oxidized NADPH---hemoprotein reductase] (R12184, EC 2.5.1.17). Catalysed by cob(I)alamin adenosyltransferase: N2599_16125; cob(I)alamin adenosyltransferase: cobO (N2599_06675).
Step 2: Adenosyl cobyrinate a,c diamide => Adenosyl cobyrinate hexaamide. Adenosyl cobyrinate a,c diamide + 4 L-Glutamine + 4 ATP + 4 H2O <=> Adenosyl cobyrinate hexaamide + 4 L-Glutamate + 4 Orthophosphate + 4 ADP (R05225, EC 6.3.5.10). Catalysed by adenosylcobyric acid synthase: N2599_06645.
Step 3: Adenosyl cobyrinate hexaamide => Adenosyl cobinamide. ATP + Adenosyl cobyrinate hexaamide + (R)-1-Aminopropan-2-ol <=> ADP + Orthophosphate + Adenosyl cobinamide (R07302, EC 6.3.1.10). Catalysed by cobalamin biosynthesis protein CobC: cobD (N2599_06705); adenosylcobinamide-phosphate synthase: cbiB (N2599_06710).
Step 4: Adenosyl cobinamide => Adenosyl cobinamide phosphate. Adenosyl cobinamide + ATP <=> Adenosyl cobinamide phosphate + ADP (R05221, EC 2.7.1.156). Catalysed by adenosylcobinamide kinase / adenosylcobinamide-phosphate guanylyltransferase: cobU (N2599_06660). Alternatively: Adenosyl cobinamide + GTP <=> Adenosyl cobinamide phosphate + GDP (R06558, EC 2.7.1.156). Catalysed by adenosylcobinamide kinase / adenosylcobinamide-phosphate guanylyltransferase: cobU.
* Alternative to steps 3-4: Adenosyl cobyrinate hexaamide => Adenosyl cobinamide phosphate. Adenosyl cobyrinate hexaamide + D-1-Aminopropan-2-ol O-phosphate + ATP <=> Adenosyl cobinamide phosphate + ADP + Orthophosphate (R06529, EC 6.3.1.10). Catalysed by cobalamin biosynthesis protein CobC: cobD; adenosylcobinamide-phosphate synthase: cbiB.
Step 5: Adenosyl cobinamide phosphate => Adenosine-GDP-cobinamide. Adenosyl cobinamide phosphate + GTP <=> Adenosine-GDP-cobinamide + Diphosphate (R05222, EC 2.7.7.62). Catalysed by adenosylcobinamide kinase / adenosylcobinamide-phosphate guanylyltransferase: cobU.
Step 6: New starting compound: Dimethylbenzimidazole => N1-(5-Phospho-alpha-D-ribosyl)-5,6-dimethylbenzimidazole. Nicotinate D-ribonucleotide + Dimethylbenzimidazole <=> Nicotinate + N1-(5-Phospho-alpha-D-ribosyl)-5,6-dimethylbenzimidazole + H+ (R04148, EC 2.4.2.21). Catalysed by nicotinate-nucleotide--dimethylbenzimidazole phosphoribosyltransferase: cobT (N2599_07190).
Step 7: N1-(5-Phospho-alpha-D-ribosyl)-5,6-dimethylbenzimidazole => alpha-Ribazole. Reaction R04594. No gene is listed for this step.
Step 8: Adenosine-GDP-cobinamide + alpha-Ribazole => Cobamide coenzyme. Cobamide coenzyme + GMP <=> Adenosine-GDP-cobinamide + alpha-Ribazole (R05223, EC 2.7.8.26). Catalysed by adenosylcobinamide-GDP ribazoletransferase: N2599_07185.

Further reactions:
* Coproporphyrin III => Fe-coproporphyrin III. Fe-coproporphyrin III + 2 H+ <=> Coproporphyrin III + Fe2+ (R11329, EC 4.99.1.9). Catalysed by protoporphyrin/coproporphyrin ferrochelatase: hemH.
* Glycine => 5-Aminolevulinate. Succinyl-CoA + Glycine <=> 5-Aminolevulinate + CoA + CO2 (R00830, EC 2.3.1.37). Catalysed by 5-aminolevulinate synthase: hemA (N2599_16400), hemA (N2599_26165).
* Sirohydrochlorin => Siroheme. Siroheme + 2 H+ <=> Fe2+ + Sirohydrochlorin (R02864, EC 4.99.1.4). Catalysed by uroporphyrin-III C-methyltransferase / precorrin-2 dehydrogenase / sirohydrochlorin ferrochelatase: cysG.
* Cob(II)yrinate a,c diamide => Cob(I)yrinate a,c diamide. 2 Cob(II)yrinate a,c diamide + Reduced FMN <=> 2 Cob(I)yrinate a,c diamide + FMN + 2 H+ (R05218, EC 1.16.8.-). Catalysed by cob(II)yrinic acid a,c-diamide reductase: N2599_07845.
* Cob(I)yrinate a,c diamide => Adenosyl cobyrinate a,c diamide. Cob(I)yrinate a,c diamide + ATP <=> Adenosyl cobyrinate a,c diamide + Triphosphate (R05220, EC 2.5.1.17). Catalysed by cob(I)alamin adenosyltransferase: N2599_16125; cob(I)alamin adenosyltransferase: cobO.
* Uroporphyrinogen I => Coproporphyrinogen I. Uroporphyrinogen I <=> Coproporphyrinogen I + 4 CO2 (R04972, EC 4.1.1.37). Catalysed by uroporphyrinogen decarboxylase: hemE.
* Fe2+ => Fe3+. Oxygen + 4 Fe2+ + 4 H+ <=> 4 Fe3+ + 2 H2O (R00078, EC 1.16.3.1). Catalysed by bacterioferritin: bfr (N2599_17780).
* Heme => Heme O. Heme + H2O + trans,trans-Farnesyl diphosphate <=> Heme O + Diphosphate (R07411, EC 2.5.1.141). Catalysed by heme o synthase: N2599_02655.
* Heme O => Heme A. Heme O + H2O + 2 Acceptor <=> Heme A + 2 Reduced acceptor (R07412, EC 1.17.99.9). Catalysed by heme a synthase: N2599_10795.
* Heme => Biliverdin-IX-delta + Fe2+. Heme + 3 Reduced acceptor + 3 Oxygen <=> Biliverdin-IX-delta + CO + Fe2+ + 3 Acceptor + 3 H2O (R11816, EC 1.14.99.58). Catalysed by heme oxygenase (biliverdin-IX-beta and delta-forming): N2599_11890.
* Heme => Biliverdin-IX-beta + Fe2+. Heme + 3 Reduced acceptor + 3 Oxygen <=> Biliverdin-IX-beta + CO + Fe2+ + 3 Acceptor + 3 H2O (R11817, EC 1.14.99.58). Catalysed by heme oxygenase (biliverdin-IX-beta and delta-forming): N2599_11890.
* Cob(I)alamin => Cobamide coenzyme. ATP + Cob(I)alamin <=> Triphosphate + Cobamide coenzyme (R01492, EC 2.5.1.17). Catalysed by cob(I)alamin adenosyltransferase: N2599_16125; cob(I)alamin adenosyltransferase: cobO.
* Cobinamide => Adenosyl cobinamide. ATP + Cobinamide <=> Triphosphate + Adenosyl cobinamide (R07268, EC 2.5.1.17). Catalysed by cob(I)alamin adenosyltransferase: N2599_16125; cob(I)alamin adenosyltransferase: cobO.

Modules complete in this genome:
* Cobalamin biosynthesis, aerobic, uroporphyrinogen III => precorrin 2 => cobyrinate a,c-diamide (M00925)
